Nucleotide Metabolism in Angelakisella massiliensis Marseille P3217
Subsystem of EMBL GEMs Angelakisella massiliensis Marseille P3217, a genome-scale metabolic model of Angelakisella massiliensis Marseille P3217. It holds 3 reactions and 3 genes.
The model file names no subsystems; reactions are grouped by the subsystem or pathway that their identifiers have in BiGG, VMH, KEGG or MetaCyc, so a group may be only a fragment of its pathway.

- AMP + Inorganic triphosphate ⇌ ADP + Diphosphate in the cytosol. Adenylate kinase (Inorganic triphosphate) (EC 2.7.4.3), encoded by WP_071431536.1.
- ATP + Ammonium + UTP → ADP + CTP + 2 H+ + Phosphate in the cytosol. CTP synthase  NH3 (EC 6.3.4.2), encoded by WP_071431331.1.
- H+ + H2O + 5-Methylcytosine ⇌ Ammonium + Thymine in the cytosol. 5-Methylcytosine aminohydrolase (EC 3.5.4.1), encoded by WP_071431631.1.